Succinyl-CoA degradation in Akanthomyces lecanii RCEF 1005

Class: Ketone metabolism. Proteins placed by automatic annotation (unreviewed entries).

Sub-pathway: acetoacetyl-CoA from succinyl-CoA
Step 1 of 1: 3-oxoacid CoA-transferase (EC 2.8.3.5). Genes: LEL_04098 (A0A168H3T0), LEL_01392 (A0A168KL61)
  a 3-oxo acid + succinyl-CoA = a 3-oxoacyl-CoA + succinate [RHEA:24564]
